MapMan bin: Carbohydrate metabolism > oligosaccharide metabolism > raffinose synthase
Species: Brassica rapa
Database: MapMan bin assignment (PLAZA 5.0)
Identifier: 3.4.2
Parent bin: Carbohydrate metabolism > oligosaccharide metabolism

Genes assigned to this bin (1):
- BraA04t17001Z
